Interferon alpha/beta signaling

Organism: Canis familiaris
Source: Reactome R-CFA-909733; GO: type I interferon-mediated signaling pathway (GO:0060337)

Inferred computationally, by protein orthology, from the curated human pathway; names of forms and residue numbers follow that pathway's proteins.

PMID: 17969444, 8605876, 8702790, 8621447

Parent pathway: Interferon Signaling
Sub-pathways:
- Regulation of IFNA/IFNB signaling

Steps, following the curated links (steps without a link are placed after those that make their inputs):

Reaction 1: IFNAR2:JAK1:STAT2 binds JAK1,2 inhibitors
Inputs: JAK1,2 inhibitors [cytosol] + IFNAR2:JAK1:STAT2 [plasma membrane]
Outputs: IFNAR2:JAK1:STAT2:JAK1,2 inhibitors [plasma membrane]
Where:
  JAK1,2 inhibitors = any of LY3009104, INC424, CP-690550, delgocitinib
  LY3009104 = baricitinib [Guide to Pharmacology:7792]
  INC424 = ruxolitinib [Guide to Pharmacology:5688]
  CP-690550 = tofacitinib [Guide to Pharmacology:5677]
  delgocitinib = delgocitinib [Guide to Pharmacology:9619]
  IFNAR2:JAK1:STAT2 = complex of STAT2, JAK1, IFNAR2-2
  IFNAR2:JAK1:STAT2:JAK1,2 inhibitors = complex of JAK1,2 inhibitors, IFNAR2:JAK1:STAT2
PMID: 32278797, 32032529, 20130243, 32511913, 20363976, 24417533

Reaction 2: IFNAR2:JAK1:STAT2 binds type 1 interferon analogs
Inputs: IFNAR2:JAK1:STAT2 [plasma membrane] + type 1 interferon analogs [extracellular region]
Outputs: IFNAR2:JAK1:STAT2:type 1 interferon analogs [plasma membrane]
Where:
  type 1 interferon analogs = any of recombinant IFNA2a (4960), recombinant IFNA2b (8338), recombinant IFNB1a (8339), recombinant IFNB1b (8340), peginterferon alfa-2a (47205819), peginterferon alfa-2b (7462), peginterferon beta-1a (7637)
  IFNAR2:JAK1:STAT2:type 1 interferon analogs = complex of IFNAR2:JAK1:STAT2, type 1 interferon analogs
PMID: 32862111, 11377645, 33189161, 32758689, 18035202, 32661006, 32574262, 33193462, 32416070, 33117408, 32661059, 25371710, 33396578

Reaction 3: IFN alpha/beta binds to IFNAR2
Inputs: IFNA/B [extracellular region] + IFNAR2:JAK1:STAT2 [plasma membrane]
Outputs: IFNA/B:IFNAR2:JAK1:STAT2 [plasma membrane]
Positive regulators: IFNAR2:JAK1:STAT2:type 1 interferon analogs [plasma membrane]
Inhibitors (-): IFNAR2:JAK1:STAT2:JAK1,2 inhibitors [plasma membrane]
Where:
  IFNA/B = any of IFNA, IFNB1
  IFNA = any of Homologues of IFNA10, Homologues of IFNA2, Homologues of IFNA5, Homologues of IFNA6
  Homologues of IFNA10 = any of LOC119876809(24-189), LOC100683045(24-189), LOC611406(24-189), LOC100683567(24-189), IFNA10 (LOC100682977), CaIFN-alpha 7(24-189), ifn-a (IFNA5)(24-189)
  Homologues of IFNA2 = any of LOC119876809(24-188), LOC100683045(24-188), LOC611406(24-188), LOC100683567(24-188), IFNA2 (LOC100682977), CaIFN-alpha 7(24-188), ifn-a (IFNA5)(24-188)
  Homologues of IFNA5 = any of LOC119876809(22-189), LOC100683045(22-189), LOC611406(22-189), IFNA5 (LOC100682977), CaIFN-alpha 7(22-189)
  Homologues of IFNA6 = any of LOC119876809(21-189), LOC100683045(21-189), LOC611406(21-189), IFNA6 (LOC100682977), CaIFN-alpha 7(21-189)
  IFNA/B:IFNAR2:JAK1:STAT2 = complex of IFNA/B, IFNAR2:JAK1:STAT2
PMID: 9334213, 8156998, 15778442, 17969444, 11786546, 15312780, 9121453, 12842042, 10395669
Followed by: step 4

Reaction 4: Recruitment of IFNAR1
Inputs: IFNA/B:IFNAR2:JAK1:STAT2 + IFNAR1:TYK2
Outputs: IFNA/B:IFNAR2:JAK1:STAT2:IFNAR1:TYK2
Compartment: plasma membrane
Inhibitors (-): IFNAR1:TYK2:TYK2 inhibitors
Where:
  IFNAR1:TYK2 = complex of TYK2, IFNAR1
  IFNA/B:IFNAR2:JAK1:STAT2:IFNAR1:TYK2 = complex of IFNA/B:IFNAR2:JAK1:STAT2, IFNAR1:TYK2
  IFNAR1:TYK2:TYK2 inhibitors = complex of TYK2 inhibitors, IFNAR1:TYK2
  TYK2 inhibitors = any of LY3009104, INC424, CP-690550
PMID: 17969444, 15449939, 15312780, 16171819
Followed by: step 5

Reaction 5: Activation of JAK kinases
Inputs: 3 ATP [cytosol] + IFNA/B:IFNAR2:JAK1:STAT2:IFNAR1:TYK2 [plasma membrane]
Outputs: IFNA/B:IFNAR2:p-JAK1:STAT2:IFNAR1:p-TYK2 [plasma membrane] + 3 ADP [cytosol]
Catalyst: IFNA/B:IFNAR2:JAK1:STAT2:IFNAR1:TYK2 [plasma membrane], protein tyrosine kinase activity (EC 2.7.10.2)
Inhibitors (-): p-TYK2:p-IFNAR1:SOCS-1/SOCS-3:IFNA/B:IFNAR2:p-JAK1:STAT2 [plasma membrane]
Where:
  IFNA/B:IFNAR2:p-JAK1:STAT2:IFNAR1:p-TYK2 = complex of IFNAR1:p-TYK2, IFNA/B:IFNAR2:p-JAK1:STAT2
  IFNAR1:p-TYK2 = complex of IFNAR1, phospho-TYK2 {O4'-phospho-L-tyrosine at 1055, O4'-phospho-L-tyrosine at 1054}
  IFNA/B:IFNAR2:p-JAK1:STAT2 = complex of IFNA/B, IFNAR2:p-JAK1:STAT2
  IFNAR2:p-JAK1:STAT2 = complex of STAT2, IFNAR2-2, p-Y-JAK1
  p-Y-JAK1: with O4'-phospho-L-tyrosine
  p-TYK2:p-IFNAR1:SOCS-1/SOCS-3:IFNA/B:IFNAR2:p-JAK1:STAT2 = complex of IFNA/B:IFNAR2:p-JAK1:STAT2, p-IFNAR1:p-TYK2:SOCS-1/SOCS-3
  p-IFNAR1:p-TYK2:SOCS-1/SOCS-3 = complex of phospho-IFNAR1, SOCS3, phospho-TYK2 {O4'-phospho-L-tyrosine at 1055, O4'-phospho-L-tyrosine at 1054}
  phospho-IFNAR1: with O4'-phospho-L-tyrosine at 466, O4'-phospho-L-tyrosine at 481
PMID: 9334213, 11100472, 8702790
Followed by: step 6
Leads on, in another pathway, to: Dephosphorylation of TYK2 by PTP1B (in Regulation of IFNA/IFNB signaling)

Reaction 6: Phosphorylation of INFAR1 by TYK2
Inputs: 2 ATP [cytosol] + IFNA/B:IFNAR2:p-JAK1:STAT2:IFNAR1:p-TYK2 [plasma membrane]
Outputs: 2 ADP [cytosol] + IFNA/B:IFNAR2:p-JAK1:STAT2:p-IFNAR1:p-TYK2 [plasma membrane]
Catalyst: IFNA/B:IFNAR2:p-JAK1:STAT2:IFNAR1:p-TYK2 [plasma membrane], protein tyrosine kinase activity (active unit: phospho-TYK2 {O4'-phospho-L-tyrosine at 1055, O4'-phospho-L-tyrosine at 1054}) (EC 2.7.10.2)
Where:
  IFNA/B:IFNAR2:p-JAK1:STAT2:p-IFNAR1:p-TYK2 = complex of IFNA/B:IFNAR2:p-JAK1:STAT2, p-IFNAR1:p-TYK2
  p-IFNAR1:p-TYK2 = complex of phospho-IFNAR1, phospho-TYK2 {O4'-phospho-L-tyrosine at 1055, O4'-phospho-L-tyrosine at 1054}
PMID: 7526154, 8605876
Followed by: step 7

Reaction 7: Recruitment of STAT2 to p-IFNAR1
Inputs: STAT2 [cytosol] + IFNA/B:IFNAR2:p-JAK1:STAT2:p-IFNAR1:p-TYK2 [plasma membrane]
Outputs: IFNA/B:IFNAR2:p-JAK1:STAT2:p-IFNAR1:p-TYK2:STAT2 [plasma membrane]
Inhibitors (-): multiubiquitinated STAT2 [cytosol]
Where:
  IFNA/B:IFNAR2:p-JAK1:STAT2:p-IFNAR1:p-TYK2:STAT2 = complex of STAT2:p-IFNAR1:p-TYK2, IFNA/B, IFNAR2:p-JAK1:STAT2
  STAT2:p-IFNAR1:p-TYK2 = complex of phospho-IFNAR1, STAT2, phospho-TYK2 {O4'-phospho-L-tyrosine at 1055, O4'-phospho-L-tyrosine at 1054}
  multiubiquitinated STAT2 = complex of STAT2, 4 ubiquitin
  ubiquitin = any of RPS27A(1-76) homologue A0A8I3NUE4, UBA52(1-76) homologue A0A8I3PFZ3, RPS27A(1-76), UBA52(1-76)
PMID: 17251292, 8605876
Followed by: step 8

Reaction 8: Phosphorylation of STAT2
Inputs: IFNA/B:IFNAR2:p-JAK1:STAT2:p-IFNAR1:p-TYK2:STAT2 [plasma membrane] + ATP [cytosol]
Outputs: IFNA/B:IFNAR2:p-JAK1:STAT2:p-IFNAR1:p-TYK2:p-STAT2 [plasma membrane] + ADP [cytosol]
Catalyst: IFNA/B:IFNAR2:p-JAK1:STAT2:p-IFNAR1:p-TYK2:STAT2 [plasma membrane], protein tyrosine kinase activity (active unit: phospho-TYK2 {O4'-phospho-L-tyrosine at 1055, O4'-phospho-L-tyrosine at 1054}) (EC 2.7.10.2)
Where:
  IFNA/B:IFNAR2:p-JAK1:STAT2:p-IFNAR1:p-TYK2:p-STAT2 = complex of IFNA/B, IFNAR2:p-JAK1:STAT2, p-STAT2:p-IFNAR1:p-TYK2
  p-STAT2:p-IFNAR1:p-TYK2 = complex of phospho-IFNAR1, phospho-STAT2, phospho-TYK2 {O4'-phospho-L-tyrosine at 1055, O4'-phospho-L-tyrosine at 1054}
  phospho-STAT2: with O4'-phospho-L-tyrosine at 690
PMID: 10542297, 16987978, 8197134
Followed by: step 9

Reaction 9: Formation of p-STAT1 homodimer
Inputs: 2 STAT1-1 + 2 ATP
Outputs: p-Y701-STAT1-1 dimer + 2 ADP
Compartment: cytosol
Catalyst: IFNA/B:IFNAR2:p-JAK1:STAT2:p-IFNAR1:p-TYK2:p-STAT2 [plasma membrane], protein tyrosine kinase activity (active unit: p-Y-JAK1) (EC 2.7.10.2)
Where:
  p-Y701-STAT1-1 dimer = complex of 2 phospho-STAT1(1-750) {O4'-phospho-L-tyrosine at 701}
PMID: 7510216, 17351669
Followed by: step 10

Reaction 10: p-STAT1 dimer binds KPNA1
Inputs: p-Y701-STAT1-1 dimer + 2 KPNA1
Outputs: p-STAT1 dimer:KPNA1
Compartment: cytosol
Where:
  p-STAT1 dimer:KPNA1 = any of ISGF3:KPNA1, p-Y701-STAT1:KPNA1
  ISGF3:KPNA1 = complex of ISGF3, KPNA1
  ISGF3 = complex of Ghost homologue of IRF9, p-STAT2:p-STAT1
  p-STAT2:p-STAT1 = complex of phospho-STAT2, phospho-STAT1(1-750) {O4'-phospho-L-tyrosine at 701}
  p-Y701-STAT1:KPNA1 = complex of p-Y701-STAT1-1 dimer, KPNA1
PMID: 22520844, 11927559, 12048190, 10353244, 20643137

Reaction 11: Release of p-STAT2:p-STAT1 dimer
Inputs: IFNA/B:IFNAR2:p-JAK1:STAT2:p-IFNAR1:p-TYK2:p-STAT2:p-STAT1 [plasma membrane]
Outputs: p-STAT2:p-STAT1 [cytosol] + IFNA/B:IFNAR2:p-JAK1:STAT2:p-IFNAR1:p-TYK2 [plasma membrane]
Where:
  IFNA/B:IFNAR2:p-JAK1:STAT2:p-IFNAR1:p-TYK2:p-STAT2:p-STAT1 = complex of p-STAT2:p-STAT1:p-IFNAR1:p-TYK2, IFNA/B, IFNAR2:p-JAK1:STAT2
  p-STAT2:p-STAT1:p-IFNAR1:p-TYK2 = complex of phospho-IFNAR1, p-STAT2:p-STAT1, phospho-TYK2 {O4'-phospho-L-tyrosine at 1055, O4'-phospho-L-tyrosine at 1054}
PMID: 17351669, 8621447

Reaction 12: IFNAR1:TYK2 binds TYK2 inhibitors
Inputs: TYK2 inhibitors [cytosol] + IFNAR1:TYK2 [plasma membrane]
Outputs: IFNAR1:TYK2:TYK2 inhibitors [plasma membrane]
PMID: 32032529, 23061660, 24417533, 32113509

Reaction 13: ABCE1 binds RNASEL, inhibiting it
Inputs: ABCE1 + RNASEL dimer
Outputs: ABCE1:RNASEL dimer
Compartment: mitochondrial matrix
Where:
  RNASEL dimer = complex of 2 RNASEL
  ABCE1:RNASEL dimer = complex of ABCE1, RNASEL dimer
PMID: 9847332, 11585831, 9660177

Members (sub-pathways included) (33): 47205819, 4960, 7462, 7637, 8338, 8339, 8340, A0A8I3NUE4, A0A8I3PFZ3, ABCE1, CaIFN-alpha 7, IFNA5, IFNAR1, IFNAR2, IFNB1, JAK1, KPNA1, LOC100682977, LOC100683045, LOC100683567, LOC119876809, LOC611406, PTPN1, PTPN11, PTPN6, RNASEL, RPS27A, SOCS3, STAT1, STAT2, TYK2, UBA52, USP18